Steroid biosynthesis in Athene cunicularia

Class: Lipid metabolism. Proteins placed by automatic annotation (unreviewed entries).

Other members. Genes: LOC113481735 (A0A663MFY5)
